# Protein translocation > nucleus > nucleocytoplasmic transport > cargo receptor activities > transport karyopherin (PLANTKAP)

Organism: Erigeron canadensis
Source: MapMan bin assignment (PLAZA 5.0)

Genes assigned to this bin (1):
- ECA233G2380

Identifier: 23.5.1.2.16
Parent bin: Protein translocation > nucleus > nucleocytoplasmic transport > cargo receptor activities
